A KEGG organism pathway
Organism: Qipengyuania gelatinilytica (Prokaryotes > Bacteria > Alphaproteobacteria > Qipengyuania)
Derived from the reference map by orthology, which does not show that the pathway is active here.

Reaction sequence 1 (genes listed for only part of it)
1. GTP => Formamidopyrimidine nucleoside triphosphate. GTP + H2O <=> Formamidopyrimidine nucleoside triphosphate (R00428, EC 3.5.4.16). Catalysed by GTP cyclohydrolase IA: folE (K3136_02815).
2. Formamidopyrimidine nucleoside triphosphate => 2,5-Diaminopyrimidine nucleoside triphosphate. Formamidopyrimidine nucleoside triphosphate + H2O <=> 2,5-Diaminopyrimidine nucleoside triphosphate + Formate (R05046, EC 3.5.4.16). Catalysed by GTP cyclohydrolase IA: folE.
3. 2,5-Diaminopyrimidine nucleoside triphosphate <=> 2,5-Diamino-6-(5'-triphosphoryl-3',4'-trihydroxy-2'-oxopentyl)-amino-4-oxopyrimidine (R05048, EC 3.5.4.16). Catalysed by GTP cyclohydrolase IA: folE.
4. 2,5-Diamino-6-(5'-triphosphoryl-3',4'-trihydroxy-2'-oxopentyl)-amino-4-oxopyrimidine => 7,8-Dihydroneopterin 3'-triphosphate. 7,8-Dihydroneopterin 3'-triphosphate + H2O <=> 2,5-Diamino-6-(5'-triphosphoryl-3',4'-trihydroxy-2'-oxopentyl)-amino-4-oxopyrimidine (R04639, EC 3.5.4.16). Catalysed by GTP cyclohydrolase IA: folE.
5. 7,8-Dihydroneopterin 3'-triphosphate => Dihydroneopterin phosphate. Reaction R04638. No gene is listed for this step.
6. Dihydroneopterin phosphate => 7,8-Dihydroneopterin. Reaction R04621. No gene is listed for this step.
Alternative to steps 5-6: 7,8-Dihydroneopterin 3'-triphosphate => 7,8-Dihydroneopterin. 7,8-Dihydroneopterin 3'-triphosphate + 3 H2O <=> 7,8-Dihydroneopterin + 3 Orthophosphate (R04620, EC 3.1.3.1). Catalysed by alkaline phosphatase D: K3136_07780.
7. 7,8-Dihydroneopterin => 6-(Hydroxymethyl)-7,8-dihydropterin. 7,8-Dihydroneopterin <=> Glycolaldehyde + 6-(Hydroxymethyl)-7,8-dihydropterin (R03504, EC 4.1.2.25). Catalysed by 7,8-dihydroneopterin aldolase/epimerase/oxygenase: K3136_04055.
8. 6-(Hydroxymethyl)-7,8-dihydropterin => 6-Hydroxymethyl-7,8-dihydropterin diphosphate. ATP + 6-(Hydroxymethyl)-7,8-dihydropterin <=> AMP + 6-Hydroxymethyl-7,8-dihydropterin diphosphate (R03503, EC 2.7.6.3). Catalysed by 2-amino-4-hydroxy-6-hydroxymethyldihydropteridine diphosphokinase: folK (K3136_06245).
9. From the product of step 7: 6-(Hydroxymethyl)-7,8-dihydropterin => Dihydropteroate. 6-(Hydroxymethyl)-7,8-dihydropterin + 4-Aminobenzoate <=> Dihydropteroate + H2O (R03066, EC 2.5.1.15). Catalysed by dihydropteroate synthase: folP (K3136_04555).
10. From the product of step 8: 6-Hydroxymethyl-7,8-dihydropterin diphosphate => Dihydropteroate. 6-Hydroxymethyl-7,8-dihydropterin diphosphate + 4-Aminobenzoate <=> Diphosphate + Dihydropteroate (R03067, EC 2.5.1.15). Catalysed by dihydropteroate synthase: folP.
11. Dihydropteroate => Dihydrofolate. ATP + Dihydropteroate + L-Glutamate <=> ADP + Orthophosphate + Dihydrofolate (R02237, EC 6.3.2.12, 6.3.2.17). Catalysed by dihydrofolate synthase / folylpolyglutamate synthase: K3136_02045.
12. Dihydrofolate <=> Tetrahydrofolate. Tetrahydrofolate + NAD+ <=> Dihydrofolate + NADH + H+ (R00936, EC 1.5.1.3). Catalysed by dihydrofolate reductase: K3136_09015. Alternatively: Tetrahydrofolate + NADP+ <=> Dihydrofolate + NADPH + H+ (R00939, EC 1.5.1.3). Catalysed by dihydrofolate reductase: K3136_09015.

Reaction sequence 2
1. GTP => (8S)-3',8-Cyclo-7,8-dihydroguanosine 5'-triphosphate. GTP + S-Adenosyl-L-methionine + Reduced acceptor <=> (8S)-3',8-Cyclo-7,8-dihydroguanosine 5'-triphosphate + 5'-Deoxyadenosine + L-Methionine + Acceptor (R09394, EC 4.1.99.22). Catalysed by GTP 3',8-cyclase: moaA (K3136_06670).
2. (8S)-3',8-Cyclo-7,8-dihydroguanosine 5'-triphosphate => Precursor Z. (8S)-3',8-Cyclo-7,8-dihydroguanosine 5'-triphosphate + H2O <=> Precursor Z + Diphosphate (R11372, EC 4.6.1.17). Catalysed by cyclic pyranopterin monophosphate synthase: moaC (K3136_01195).
3. Precursor Z => Molybdopterin. Precursor Z + 2 Thiocarboxy-[sulfur-carrier protein] <=> Molybdopterin + 2 Sulfur-carrier protein (R09395, EC 2.8.1.12). Catalysed by molybdopterin synthase catalytic subunit: K3136_04040.
4. Molybdopterin => Adenylated molybdopterin. ATP + Molybdopterin <=> Diphosphate + Adenylated molybdopterin (R09726, EC 2.7.7.75). Catalysed by molybdopterin adenylyltransferase: moaB (K3136_00855).
5. Adenylated molybdopterin => Molybdoenzyme molybdenum cofactor. Adenylated molybdopterin + Molybdate <=> Molybdoenzyme molybdenum cofactor + AMP + H2O (R09735, EC 2.10.1.1). Catalysed by molybdopterin molybdotransferase: K3136_06675.

Reaction sequence 3 (genes listed for only part of it)
1. GTP => Formamidopyrimidine nucleoside triphosphate. Reaction R00428 (folE), as in step 1 of reaction sequence 1.
2. Formamidopyrimidine nucleoside triphosphate => 2,5-Diaminopyrimidine nucleoside triphosphate. Reaction R05046 (folE), as in step 2 of reaction sequence 1.
3. 2,5-Diaminopyrimidine nucleoside triphosphate => 2,5-Diamino-6-(5'-triphosphoryl-3',4'-trihydroxy-2'-oxopentyl)-amino-4-oxopyrimidine. Reaction R05048 (folE), as in step 3 of reaction sequence 1.
4. 2,5-Diamino-6-(5'-triphosphoryl-3',4'-trihydroxy-2'-oxopentyl)-amino-4-oxopyrimidine => 7,8-Dihydroneopterin 3'-triphosphate. Reaction R04639 (folE), as in step 4 of reaction sequence 1.
5. 7,8-Dihydroneopterin 3'-triphosphate => 6-Carboxy-5,6,7,8-tetrahydropterin. Reaction R09959. No gene is listed for this step.
6. 6-Carboxy-5,6,7,8-tetrahydropterin => 7-Carboxy-7-carbaguanine. 6-Carboxy-5,6,7,8-tetrahydropterin <=> 7-Carboxy-7-carbaguanine + Ammonia (R10002, EC 4.3.99.3). Catalysed by 7-carboxy-7-deazaguanine synthase: K3136_11745.
7. 7-Carboxy-7-carbaguanine => 7-Cyano-7-carbaguanine. 2 ATP + Ammonia + 7-Carboxy-7-carbaguanine <=> 2 AMP + 2 Diphosphate + 7-Cyano-7-carbaguanine (R09978, EC 6.3.4.20). Catalysed by 7-cyano-7-deazaguanine synthase: queC (K3136_09410).
8. 7-Cyano-7-carbaguanine => 7-Aminomethyl-7-carbaguanine. 7-Aminomethyl-7-carbaguanine + 2 NADP+ <=> 7-Cyano-7-carbaguanine + 2 NADPH + 2 H+ (R07605, EC 1.7.1.13). Catalysed by 7-cyano-7-deazaguanine reductase: queF (K3136_04995).

Further reactions
GTP => 2,5-Diamino-6-(5-phospho-D-ribosylamino)pyrimidin-4(3H)-one. GTP + 4 H2O <=> Formate + 2,5-Diamino-6-(5-phospho-D-ribosylamino)pyrimidin-4(3H)-one + 2 Orthophosphate (R00425, EC 3.5.4.25). Catalysed by GTP cyclohydrolase II: ribA (K3136_07010); 3,4-dihydroxy 2-butanone 4-phosphate synthase / GTP cyclohydrolase II: ribB (K3136_01880).
7,8-Dihydroneopterin => 7,8-Dihydroxanthopterin. 7,8-Dihydroneopterin + Oxygen <=> 7,8-Dihydroxanthopterin + Formate + Glycolaldehyde (R11037, EC 1.13.11.81). Catalysed by 7,8-dihydroneopterin aldolase/epimerase/oxygenase: K3136_04055.
7,8-Dihydroneopterin <=> 7,8-Dihydromonapterin (R11073, EC 5.1.99.8). Catalysed by 7,8-dihydroneopterin aldolase/epimerase/oxygenase: K3136_04055.
Dihydrofolate <=> Folate. Dihydrofolate + NAD+ <=> Folate + NADH + H+ (R02235, EC 1.5.1.3). Catalysed by dihydrofolate reductase: K3136_09015.
Folate => Tetrahydrofolate. Tetrahydrofolate + 2 NAD+ <=> Folate + 2 NADH + 2 H+ (R00937, EC 1.5.1.3). Catalysed by dihydrofolate reductase: K3136_09015.
Tetrahydrofolate <=> THF-L-glutamate. ATP + Tetrahydrofolate + L-Glutamate <=> ADP + Orthophosphate + THF-L-glutamate (R00942, EC 6.3.2.17). Catalysed by dihydrofolate synthase / folylpolyglutamate synthase: K3136_02045.
Folate => Tetrahydrofolate. Tetrahydrofolate + 2 NADP+ <=> Folate + 2 NADPH + 2 H+ (R00940, EC 1.5.1.3). Catalysed by dihydrofolate reductase: K3136_09015.
Dihydrofolate <=> Folate. Dihydrofolate + NADP+ <=> Folate + NADPH + H+ (R02236, EC 1.5.1.3). Catalysed by dihydrofolate reductase: K3136_09015.
Tetrahydrobiopterin => 4a-Hydroxytetrahydrobiopterin. L-Phenylalanine + Tetrahydrobiopterin + Oxygen <=> L-Tyrosine + 4a-Hydroxytetrahydrobiopterin (R07211, EC 1.14.16.1). Catalysed by phenylalanine-4-hydroxylase: phhA (K3136_06935).
4a-Hydroxytetrahydrobiopterin => Dihydrobiopterin. 4a-Hydroxytetrahydrobiopterin <=> Dihydrobiopterin + H2O (R04734, EC 4.2.1.96). Catalysed by 4a-hydroxytetrahydrobiopterin dehydratase: K3136_12160.
7,8-Dihydrobiopterin => Tetrahydrobiopterin. Tetrahydrobiopterin + NADP+ <=> 7,8-Dihydrobiopterin + NADPH + H+ (R11765, EC 1.5.1.3). Catalysed by dihydrofolate reductase: K3136_09015.
Molybdoenzyme molybdenum cofactor => Cytidylyl molybdenum cofactor. Molybdoenzyme molybdenum cofactor + CTP <=> Cytidylyl molybdenum cofactor + Diphosphate (R11582, EC 2.7.7.76). Catalysed by molybdenum cofactor cytidylyltransferase: K3136_10330.
Chorismate => 4-Amino-4-deoxychorismate. Chorismate + L-Glutamine <=> 4-Amino-4-deoxychorismate + L-Glutamate (R01716, EC 2.6.1.85). Catalysed by para-aminobenzoate synthetase / 4-amino-4-deoxychorismate lyase: pabB (K3136_07040).
4-Amino-4-deoxychorismate => 4-Aminobenzoate. 4-Amino-4-deoxychorismate <=> 4-Aminobenzoate + Pyruvate (R05553, EC 4.1.3.38). Catalysed by para-aminobenzoate synthetase / 4-amino-4-deoxychorismate lyase: pabB.
THF-polyglutamate <=> THF-polyglutamate. ATP + THF-polyglutamate(n) + L-Glutamate <=> ADP + Orthophosphate + THF-polyglutamate(n+1) (R04241, EC 6.3.2.17). Catalysed by dihydrofolate synthase / folylpolyglutamate synthase: K3136_02045.

This pathway is Folate biosynthesis - Qipengyuania gelatinilytica.
KEGG pathway qge00790
Class: Metabolism > Metabolism of cofactors and vitamins

Modules complete in this genome
Tetrahydrofolate biosynthesis, GTP => THF (M00126)
Molybdenum cofactor biosynthesis, GTP => molybdenum cofactor (M00880)
